Organism: Leptospira broomii serovar Hurstbridge str. 5399. Proteins placed by automatic annotation (unreviewed entries).

Sub-pathway: glutaryl-CoA from L-lysine
Step 6 of 6: dihydrolipoyllysine-residue succinyltransferase (EC 2.3.1.61). Genes: sucB (LEP1GSC050_2308, T0EZY3)
  N(6)-[(R)-dihydrolipoyl]-L-lysyl-[protein] + succinyl-CoA = N(6)-[(R)-S(8)-succinyldihydrolipoyl]-L-lysyl-[protein] + CoA [RHEA:15213]

Pathway: L-lysine degradation via saccharopine pathway (amino-acid degradation) in Leptospira broomii serovar Hurstbridge str. 5399.
